EMBL GEMs Comamonas granuli NBRC 101663: Murein Biosynthesis
Organism: Comamonas granuli NBRC 101663
11 reactions and 9 genes.
The model file names no subsystems; reactions are grouped by the subsystem or pathway that their identifiers have in BiGG, VMH, KEGG or MetaCyc, so a group may be only a fragment of its pathway.

1. Murein D,D-carboxypeptidase (murein5p3p) (periplasm), EC 3.4.16.4
   H2O + Two linked disacharide pentapeptide and tripeptide murein units (uncrosslinked, middle of chain) → D-Alanine + Two linked disacharide tetrapeptide and tripeptide murein units (uncrosslinked, middle of chain)  (periplasm)
   Genes: WP_042422404.1 or WP_084690619.1

2. Murein polymerizing transglycosylase
   2 Undecaprenyl-diphospho-N-acetylmuramoyl-(N-acetylglucosamine)-L-ala-D-glu-meso-2,6-diaminopimeloyl-D-ala-D-ala [cytosol] → 2 H+ [cytosol] + 2 Undecaprenyl diphosphate [cytosol] + Two linked disacharide pentapeptide murein units (uncrosslinked, middle of chain) [periplasm]
   Genes: WP_042421737.1 or WP_042424151.1 or WP_042424916.1 or WP_042428630.1 or (WP_042421737.1 and WP_042426519.1) or (WP_042424916.1 and WP_042426519.1)

3. Murein crosslinking transpeptidase 1A:(A2pm->D-ala) (periplasm)
   Two linked disacharide pentapeptide murein units (uncrosslinked, middle of chain) → D-Alanine + Two disacharide linked murein units, pentapeptide crosslinked tetrapeptide (A2pm->D-ala) (middle of chain)  (periplasm)
   Genes: WP_042421345.1 or WP_042421737.1 or WP_042421845.1

4. Murein D,D-carboxypeptidase (murein5px4p) (periplasm), EC 3.4.16.4
   H2O + Two disacharide linked murein units, pentapeptide crosslinked tetrapeptide (A2pm->D-ala) (middle of chain) → D-Alanine + Two disacharide linked murein units, tetrapeptide corsslinked tetrapeptide (A2pm->D-ala) (middle of chain)  (periplasm)
   Genes: WP_042422404.1 or WP_084690619.1

5. Murein crosslinking transpeptidase 1B:(A2pm->A2pm) (periplasm)
   Two linked disacharide pentapeptide murein units (uncrosslinked, middle of chain) → D-Alanyl-D-alanine + Two disacharide linked murein units, pentapeptide corsslinked tripeptide (A2pm->A2pm) (middle of chain)  (periplasm)
   Genes: WP_042421737.1

6. Murein L,D-carboxypeptidase (murein5px3p) (periplasm), EC 3.4.17.13
   H2O + Two disacharide linked murein units, pentapeptide corsslinked tripeptide (A2pm->A2pm) (middle of chain) → D-Alanyl-D-alanine + Two disacharide linked murein units, tripeptide crosslinked tripeptide (A2pm->A2pm) (middle of chain)  (periplasm)

7. Murein D,D-carboxypeptidase (murein5p5p) (periplasm), EC 3.4.16.4
   H2O + Two linked disacharide pentapeptide murein units (uncrosslinked, middle of chain) → D-Alanine + Two linked disacharide pentapeptide and tetrapeptide murein units (uncrosslinked, middle of chain)  (periplasm)
   Genes: WP_042422404.1 or WP_084690619.1

8. Murein D,D-carboxypeptidase (murein5p4p) (periplasm), EC 3.4.16.4
   H2O + Two linked disacharide pentapeptide and tetrapeptide murein units (uncrosslinked, middle of chain) → D-Alanine + Two linked disacharide tetrapeptide murein units (uncrosslinked, middle of chain)  (periplasm)
   Genes: WP_042422404.1 or WP_084690619.1

9. Murein polymerizing transglycosylase 2 (three linked units)
   Undecaprenyl-diphospho-N-acetylmuramoyl-(N-acetylglucosamine)-L-ala-D-glu-meso-2,6-diaminopimeloyl-D-ala-D-ala [cytosol] + Two linked disacharide pentapeptide murein units (uncrosslinked, middle of chain) [periplasm] → H+ [cytosol] + Undecaprenyl diphosphate [cytosol] + Three linked disacharide pentapeptide murein units (uncrosslinked, middle of chain) [periplasm]
   Genes: WP_042421737.1 or WP_042424916.1 or WP_042428630.1 or (WP_042421737.1 and WP_042426519.1) or (WP_042424916.1 and WP_042426519.1)

10. Murein crosslinking transpeptidase 1A:(A2pm->D-ala) (periplasm)
   Three linked disacharide pentapeptide murein units (uncrosslinked, middle of chain) → 2 D-Alanine + Three disacharide linked murein units (pentapeptide crosslinked tetrapeptide (A2pm->D-ala) tetrapeptide corsslinked tetrapeptide (A2pm->D-ala)) (middle of chain)  (periplasm)
   Genes: WP_042421345.1 or WP_042421737.1 or WP_042421845.1

11. Murein D,D-carboxypeptidase (murein5px4px4p) (periplasm), EC 3.4.16.4
   H2O + Three disacharide linked murein units (pentapeptide crosslinked tetrapeptide (A2pm->D-ala) tetrapeptide corsslinked tetrapeptide (A2pm->D-ala)) (middle of chain) → D-Alanine + Three disacharide linked murein units (tetrapeptide crosslinked tetrapeptide (A2pm->D-ala) & tetrapeptide corsslinked tetrapeptide (A2pm->D-ala)) (middle of chain)  (periplasm)
   Genes: WP_042422404.1 or WP_084690619.1

Genes: WP_042421345.1, WP_042421737.1, WP_042421845.1, WP_042422404.1, WP_084690619.1, WP_042424151.1, WP_042424916.1, WP_042428630.1, WP_042426519.1